Cell cycle organisation > DNA replication > elongation > DNA polymerase delta complex
Amborella trichopoda, MapMan bin assignment (PLAZA 5.0)

Identifier: 13.2.3.2
Parent bin: Cell cycle organisation > DNA replication > elongation
Child terms with annotated genes: Cell cycle organisation > DNA replication > elongation > DNA polymerase delta complex > component POLD1 (1); Cell cycle organisation > DNA replication > elongation > DNA polymerase delta complex > component POLD2 (1); Cell cycle organisation > DNA replication > elongation > DNA polymerase delta complex > component POLD3 (1); Cell cycle organisation > DNA replication > elongation > DNA polymerase delta complex > component POLD4 (1)

Cell cycle organisation > DNA replication > elongation > DNA polymerase delta complex > component POLD1 (1):
ATR0584G016

Cell cycle organisation > DNA replication > elongation > DNA polymerase delta complex > component POLD2 (1):
- ATR0807G137

Cell cycle organisation > DNA replication > elongation > DNA polymerase delta complex > component POLD3 (1):
- ATR0012G041

Cell cycle organisation > DNA replication > elongation > DNA polymerase delta complex > component POLD4 (1):
- ATR0568G075
